L-tryptophan biosynthesis in Humidesulfovibrio mexicanus

Class: Amino-acid biosynthesis. Proteins placed by automatic annotation (unreviewed entries).

Sub-pathway: L-tryptophan from chorismate
Step 2 of 5: anthranilate phosphoribosyltransferase (EC 2.4.2.18). Genes: trpD (SAMN04488503_2432, A0A239B4I2)
  N-(5-phospho-beta-D-ribosyl)anthranilate + diphosphate = 5-phospho-alpha-D-ribose 1-diphosphate + anthranilate [RHEA:11768]
Step 3 of 5: phosphoribosylanthranilate isomerase (EC 5.3.1.24). Genes: trpF (SAMN04488503_1003, A0A238YTT9), trpF (SAMN04488503_2434, A0A239B6T8)
  N-(5-phospho-beta-D-ribosyl)anthranilate = 1-(2-carboxyphenylamino)-1-deoxy-D-ribulose 5-phosphate [RHEA:21540]
Step 4 of 5: indole-3-glycerol-phosphate synthase (EC 4.1.1.48). Genes: SAMN04488503_2433 (A0A239B6N9)
  1-(2-carboxyphenylamino)-1-deoxy-D-ribulose 5-phosphate + H(+) = (1S,2R)-1-C-(indol-3-yl)glycerol 3-phosphate + CO2 + H2O [RHEA:23476]
Step 5 of 5: tryptophan synthase (EC 4.2.1.20). Genes: trpB (SAMN04488503_1135, A0A238Z037), trpB (SAMN04488503_2435, A0A239B5N4), trpA (SAMN04488503_2436, A0A239B5P3)
  (1S,2R)-1-C-(indol-3-yl)glycerol 3-phosphate + L-serine = D-glyceraldehyde 3-phosphate + L-tryptophan + H2O [RHEA:10532]
